Pathway: Fatty acid degradation - Methanoculleus marisnigri
KEGG pathway mem00071
Organism: Methanoculleus marisnigri (Prokaryotes > Archaea > Methanobacteriota > Methanoculleus)
The steps and any description are KEGG's general ones. This genome's genes are matched to them by orthology.
Class: Metabolism > Lipid metabolism

Reactions
3-Oxohexanoyl-CoA <=> Butanoyl-CoA + Acetyl-CoA. Acetyl-CoA + Butanoyl-CoA <=> CoA + 3-Oxohexanoyl-CoA (R01177, EC 2.3.1.9). Catalysed by acetyl-CoA C-acetyltransferase: Memar_2362.
Acetoacetyl-CoA <=> Acetyl-CoA. 2 Acetyl-CoA <=> CoA + Acetoacetyl-CoA (R00238, EC 2.3.1.9). Catalysed by acetyl-CoA C-acetyltransferase: Memar_2362.
Hexadecanoic acid <=> Palmitoyl-CoA. ATP + Hexadecanoic acid + CoA <=> AMP + Palmitoyl-CoA + Diphosphate (R01280, EC 6.2.1.3). Catalysed by long-chain-fatty-acid---CoA ligase: Memar_2154.

Compounds on the reference map, across all species
CoA; Acetyl-CoA; Aldehyde; Butanoyl-CoA; Palmitoyl-CoA; Fatty acid; Primary alcohol; Acyl-carrier protein; Hexadecanoic acid; Acetoacetyl-CoA; Reduced rubredoxin; Oxidized rubredoxin; Glutarate; Hexadecanal; Glutaryl-CoA; Long-chain fatty acid; 1-Hexadecanol; Crotonoyl-CoA; (S)-3-Hydroxybutanoyl-CoA; Alkane; Lauroyl-CoA; Octanoyl-CoA; Tetradecanoyl-CoA; L-Palmitoylcarnitine; 2-trans-Dodecenoyl-CoA; omega-Hydroxy fatty acid; (R)-3-Hydroxybutanoyl-CoA; alpha-Hydroxy fatty acid; (S)-3-Hydroxyhexadecanoyl-CoA; 3-Oxopalmitoyl-CoA; (S)-3-Hydroxytetradecanoyl-CoA; 3-Oxotetradecanoyl-CoA; (S)-3-Hydroxydodecanoyl-CoA; 3-Oxododecanoyl-CoA; (S)-Hydroxydecanoyl-CoA; 3-Oxodecanoyl-CoA; (S)-3-Hydroxyoctanoyl-CoA; 3-Oxooctanoyl-CoA; (S)-Hydroxyhexanoyl-CoA; 3-Oxohexanoyl-CoA; Hexanoyl-CoA; trans-Hex-2-enoyl-CoA; trans-Hexadec-2-enoyl-CoA; trans-Tetradec-2-enoyl-CoA; Decanoyl-CoA; trans-Dec-2-enoyl-CoA; trans-Oct-2-enoyl-CoA; trans,cis-Lauro-2,6-dienoyl-CoA; cis,cis-3,6-Dodecadienoyl-CoA; Long-chain acyl-[acyl-carrier protein]

Modules complete in this genome
beta-Oxidation, acyl-CoA synthesis (M00086)

Related pathways
Citrate cycle (TCA cycle); Fatty acid biosynthesis; Glyoxylate and dicarboxylate metabolism; Butanoate metabolism
